L-arginine biosynthesis in Pseudozyma hubeiensis SY62

Class: Amino-acid biosynthesis. Proteins placed by automatic annotation (unreviewed entries).

Sub-pathway: N(2)-acetyl-L-ornithine from L-glutamate
Step 1 of 4: amino-acid N-acetyltransferase (EC 2.3.1.1). Genes: PHSY_005884 (R9PAA0)
  L-glutamate + acetyl-CoA = N-acetyl-L-glutamate + CoA + H(+) [RHEA:24292]
Step 1 of 4: amino-acid N-acetyltransferase (EC 2.3.1.1); glutamate N-acetyltransferase (EC 2.3.1.35). Genes: PHSY_001101 (R9NY22)
  L-glutamate + acetyl-CoA = N-acetyl-L-glutamate + CoA + H(+) [RHEA:24292]
  N(2)-acetyl-L-ornithine + L-glutamate = N-acetyl-L-glutamate + L-ornithine [RHEA:15349]

Not placed at a step:
Other members. Genes: PHSY_004929 (R9P7Q1), PHSY_006068 (R9PAV0)
